Organism: Mucilaginibacter celer. Proteins placed by automatic annotation (unreviewed entries).

Sub-pathway: protoheme from protoporphyrin-IX
Step 1 of 1: protoporphyrin ferrochelatase (EC 4.98.1.1); coproporphyrin ferrochelatase (EC 4.99.1.9). Genes: hemH (HYN43_029960, A0A494W6U5)
  heme b + 2 H(+) = protoporphyrin IX + Fe(2+) [RHEA:22584]
  Fe-coproporphyrin III + 2 H(+) = coproporphyrin III + Fe(2+) [RHEA:49572]

Pathway: protoheme biosynthesis (porphyrin-containing compound metabolism) in Mucilaginibacter celer.
